# not assigned > no ontology > SET domain-containing protein;RNA > regulation of transcription

Organism: Chlamydomonas reinhardtii
Source: MapMan bin assignment (MapMan 3, JGI v5.5)

not assigned > no ontology > SET domain-containing protein;RNA > regulation of transcription > SET-domain transcriptional regulator family (2):
- CHLRE_07g321200v5 (uncharacterized protein)
- CHLRE_12g541777v5 (uncharacterized protein)

Parent bin: not assigned > no ontology > SET domain-containing protein;RNA
Child terms with annotated genes: not assigned > no ontology > SET domain-containing protein;RNA > regulation of transcription > SET-domain transcriptional regulator family (2)
